Pathway: Homologous recombination - Clostridium isatidis
KEGG pathway cia03440
Organism: Clostridium isatidis (Prokaryotes > Bacteria > Clostridia > Clostridium)
Genes are placed on KEGG's reference pathway by orthology. The organism may not use every step.
Class: Genetic Information Processing > Replication and repair

Genes:
BEN51_06530: single-stranded-DNA-specific exonuclease RecJ [K07462; EC 3.1.-.-]
BEN51_12650: single-stranded DNA-binding protein [K03111]
BEN51_13520: single-stranded DNA-binding protein [K03111]
BEN51_00020: DNA replication/repair protein RecF [K03629]
BEN51_09250: DNA repair protein RecO [K03584]
BEN51_13080: recombination protein RecR [K06187]
BEN51_05295: recombinase RecA [K03553]
BEN51_03115: DNA polymerase I [K02335; EC 2.7.7.7]
BEN51_03360: Holliday junction DNA helicase RuvA [K03550]
BEN51_03365: Holliday junction DNA helicase RuvB [K03551; EC 5.6.2.4]
BEN51_05580: ATP-dependent DNA helicase RecG [K03655; EC 5.6.2.4]
BEN51_11275: AAA family ATPase [K03581; EC 3.1.11.5]
BEN51_12500: DNA polymerase III subunit alpha [K02337; EC 2.7.7.7]
BEN51_10075: DNA polymerase III subunit alpha [K03763; EC 2.7.7.7]
BEN51_00010: DNA polymerase III subunit beta [K02338; EC 2.7.7.7]
BEN51_13090: DNA polymerase III subunit gamma/tau [K02343; EC 2.7.7.7]
BEN51_09380: DNA polymerase III subunit delta [K02340; EC 2.7.7.7]
BEN51_00995: DNA polymerase III subunit delta' [K02341; EC 2.7.7.7]
BEN51_09090: DNA polymerase III subunit epsilon [K02342; EC 2.7.7.7]
BEN51_05645: primosomal protein N' [K04066; EC 5.6.2.4]
